Phytohormone action > jasmonic acid > perception and signal transduction
Trochodendron aralioides, MapMan bin assignment (PLAZA 5.0)

Identifier: 11.7.2
Parent bin: Phytohormone action > jasmonic acid
Child terms with annotated genes: Phytohormone action > jasmonic acid > perception and signal transduction > receptor complex (4)

Phytohormone action > jasmonic acid > perception and signal transduction > receptor complex (4):
- TAR369G0771
- TAR623G0817
- TAR624G0161
- TAR691G0001
